KBase model GCF_000196895.1, a genome-scale metabolic model of Halalkalicoccus jeotgali B3: subsystems with one or two reactions
The model file names no subsystems; reactions are grouped by the subsystem or pathway that their identifiers have in BiGG, VMH, KEGG or MetaCyc, so a group may be only a fragment of its pathway.

Biosynthesis of siderophore group nonribosomal peptides
- H2O + Isochorismate => Pyruvate + 2,3-Dihydroxy-2,3-dihydrobenzoate in the cytosol. Isochorismate pyruvate-hydrolase (EC 3.3.2.1), encoded by HACJB3_RS13545.

Benzoate degradation
- NADP + (S)-3-Hydroxybutyryl-CoA <=> NADPH + H+ + Acetoacetyl-CoA in the cytosol. (S)-3-Hydroxybutanoyl-CoA:NADP+ oxidoreductase (EC 1.1.1.157), encoded by HACJB3_RS11100 and HACJB3_RS15075.

Cysteine Metabolism
- H2O + ATP + GTP + Sulfate <=> Phosphate + PPi + GDP + H+ + APS in the cytosol. Sulfate adenyltransferase, encoded by HACJB3_RS13585 and HACJB3_RS13575.
- H2S2O3 + O-Acetyl-L-serine + trdrd => Acetate + H+ + Sulfite + L-Cysteine + trdox in the cytosol. O3-acetyl-L-serine:thiosulfate 2-amino-2-carboxyethyltransferase (reducing, L-cysteine-forming) (EC 2.5.1.47, 2.5.1.49), encoded by HACJB3_RS07610 and HACJB3_RS02825.

glycerol-3-phosphate to cytochrome bo oxidase electron transfer
- Glycerol-3-phosphate + Ubiquinone-8 => Glycerone-phosphate + Ubiquinol-8 in the cytosol. sn-glycerol 3-phosphate:ubiquinone-8 oxidoreductase (EC 1.1.5.3, 1.1.99.5), encoded by glpA and glpB.
- Glycerol-3-phosphate + 2-Demethylmenaquinone 8 => Glycerone-phosphate + 2-Demethylmenaquinol 8 in the cytosol. anaerobic glycerol-3-phosphate dehydrogenase (EC 1.1.5.3, 1.1.99.5), encoded by glpA and glpB.

(aminomethyl)phosphonate degradation
- H2O + PPi => 2 Phosphate + H+ in the cytosol. diphosphate phosphohydrolase (EC 3.6.1.1), encoded by HACJB3_RS13665.

Methionine Metabolism
- L-Serine + Homocysteine <=> H2O + Cystathionine in the cytosol. L-Serine hydro-lyase (adding homocysteine) (EC 4.2.1.22), encoded by HACJB3_RS10870.

Polycyclic aromatic hydrocarbon degradation
- NADH + O2 + 2 H+ + 1-Hydroxy-2-naphthoate => H2O + NAD + CO2 + 1,2-Naphthalenediol in the cytosol. 1-hydroxy-2-naphthoate,NADH:oxygen oxidoreductase (2-hydroxylating, decarboxylating) (EC 1.14.13.1, 1.14.13.135), encoded by HACJB3_RS00870.

Transport, Vacuolar
- H2O [cytosol] => H2O [extracellular space]. H2Ot5, no gene assigned.
- L-Glutamate [extracellular space] + H+ [extracellular space] <=> L-Glutamate [cytosol] + H+ [cytosol]. GLUt2, encoded by HACJB3_RS12130.

Purine and Pyrimidine Biosynthesis
- S-Dihydroorotate + Menaquinone 8 => Orotate + Menaquinol 8 in the cytosol. dihydroorotic acid (menaquinone-8) (EC 1.3.3.1), encoded by HACJB3_RS00105.

Cyanoamino acid metabolism
- L-Glutamate + L-3-Cyanoalanine <=> H2O + gamma-Glutamyl-beta-cyanoalanine in the cytosol. (5-Glutamyl)-peptide:amino-acid 5-glutamyltransferase (EC 2.3.2.2), encoded by ggt and ggt and ggt.

Peptidoglycan Metabolism
- ATP + NH3 + Undecaprenyl-diphospho-N-acetylmuramoyl-(N-acetylglucosamine)-L-alanyl-D-glutamyl-L-lysyl-D-alanyl-D-alanine => ADP + Phosphate + H+ + Undecaprenyl-diphospho-N-acetylmuramoyl-(N-acetylglucosamine)-L-alanyl-D-glutaminyl-L-lysyl-D-alanyl-D-alanine in the cytosol. Undecaprenyl-diphospho-N-acetylmuramoyl-(N-acetylglucosamine)- (EC 6.3.1.2), encoded by glnA.

Aminobenzoate degradation
- H2O + Benzamide => NH3 + Benzoate in the cytosol. Acylamide aminohydrolase (EC 3.5.1.4), encoded by HACJB3_RS11025.
- H2O + 4-Nitrophenyl phosphate => Phosphate + PNP in the cytosol. 4-Nitrophenyl phosphate phosphohydrolase (EC 3.1.3.1, 3.1.3.2, 3.1.3.41), encoded by HACJB3_RS00140.

Lipoic acid metabolism
- ATP + Lipoate <=> PPi + Lipoyl-AMP in the cytosol. ATP:lipoate adenylyltransferase (EC 2.7.7.63), encoded by HACJB3_RS13170 and HACJB3_RS14370.

superoxide radicals degradation
- 2 H+ + 2 O2- => O2 + H2O2 in the cytosol. Superoxide:superoxide oxidoreductase (EC 1.15.1.1), encoded by sod.

superpathway of chorismate metabolism
- H2O + GTP => Formate + H+ + 7,8-Dihydroneopterin 3'-triphosphate in the cytosol. GTP 7,8-8,9-dihydrolase (EC 3.5.4.16), encoded by mptA.
- 1-4-Dihydroxy-2-naphthoate + Farnesylfarnesylgeraniol => CO2 + PPi + 2-Demethylmenaquinol 8 in the cytosol. 1,4-dihydroxy-2-naphthoate octaprenyltransferase (EC 2.5.1.74), no gene assigned.

choline-O-sulfate degradation
- H2O + Choline sulfate => Sulfate + H+ + Choline in the cytosol. Choline sulfate sulfohydrolase (EC 3.1.6.6), encoded by HACJB3_RS03895 and HACJB3_RS11350 and HACJB3_RS12600 and HACJB3_RS11345.

TCA cycle VII (acetate-producers)
- L-Malate + Ubiquinone-8 => Oxaloacetate + Ubiquinol-8 in the cytosol. FAD-dependent malate dehydrogenase (EC 1.1.5.4, 1.1.99.16), encoded by HACJB3_RS03660.

Lysine degradation
- 2-Oxo-6-aminocaproate => H2O + H+ + delta1-Piperideine-2-carboxylate in the cytosol. 6-Amino-2-oxohexanoate cyclation, no gene assigned.
- NADH + H+ + Crotonyl-CoA => NAD + Butyryl-CoA in the cytosol. Butanoyl-CoA:(acceptor) 2,3-oxidoreductase (EC 1.3.1.44, 1.3.8.1), encoded by (HACJB3_RS11980 and HACJB3_RS11115 and HACJB3_RS08920 and HACJB3_RS11010 and HACJB3_RS15605) or (HACJB3_RS16715 and HACJB3_RS11260 and HACJB3_RS14985).

Dioxin degradation
- NADH + O2 + 2 H+ + SALC => H2O + NAD + CO2 + Catechol in the cytosol. salicylate,NADH:oxygen oxidoreductase (1-hydroxylating, decarboxylating) (EC 1.14.13.1), encoded by HACJB3_RS00870.

Oxidoreduction of electron transfer metabolites
- NADH [cytosol] + 4.5 H+ [cytosol] + Ubiquinone-8 [cytosol] <=> NAD [cytosol] + 3.5 H+ [extracellular space] + Ubiquinol-8 [cytosol]. NADH dehydrogenase (ubiquinone-8 & 3.5 protons) (EC 1.6.5.3), encoded by HACJB3_RS17485 and HACJB3_RS11310 and nuoL and HACJB3_RS11610 and HACJB3_RS11320 and HACJB3_RS11330 and HACJB3_RS11325 and HACJB3_RS11305 and HACJB3_RS11315 and HACJB3_RS11280 and HACJB3_RS11285 and nuoK and HACJB3_RS11605.

rubber biosynthesis
- Isopentenyldiphosphate + Farnesyldiphosphate => PPi + H+ + trans,trans,cis-Geranylgeranyl diphosphate in the cytosol. Farnesyl diphosphate:Isopentenyl diphosphate farnesyl cistransferase (EC 2.5.1.-), encoded by HACJB3_RS05920.

Tryptophan metabolism
- H2O + L-Tryptophan => NH3 + Pyruvate + indol in the cytosol. L-tryptophan indole-lyase (deaminating; pyruvate-forming) (EC 4.1.99.1), encoded by HACJB3_RS08650.
- H2O + Indole-3-acetamide => NH3 + Indoleacetate in the cytosol. Indole-3-acetamide amidohydrolase (EC 3.5.1.4), encoded by HACJB3_RS11025.

Lipids
- NADH + H+ + (2E)-Hexadecenoyl-CoA => NAD + Palmitoyl-CoA in the cytosol. acyl-CoA dehydrogenase (hexadecanoyl-CoA), encoded by HACJB3_RS11980 and HACJB3_RS11115 and HACJB3_RS08920 and HACJB3_RS11010 and HACJB3_RS15605.

glycerol degradation V
- Phosphoenolpyruvate + Glycerone <=> Pyruvate + Glycerone-phosphate in the cytosol. Phosphoenolpyruvate:glycerone phosphotransferase (EC 2.7.1.121), encoded by dhaL or dhaK.

Glutathione metabolism
- H2O + GSH <=> L-Glutamate + Cys-Gly in the cytosol. glutathione gamma-glutamylaminopeptidase (EC 2.3.2.2, 3.4.19.13), encoded by ggt and ggt and ggt.
- H2O + Cys-Gly <=> Glycine + L-Cysteine in the cytosol. L-cysteinylglycine dipeptidase (EC 3.4.11.1, 3.4.11.2, 3.4.11.23), encoded by map or HACJB3_RS12175.

heterolactic fermentation
- NAD + 6-Phospho-D-gluconate <=> NADH + CO2 + D-Ribulose5-phosphate in the cytosol. rxn11040 (EC 1.1.1.343, 1.1.1.44), encoded by HACJB3_RS14295.

adenosylcobalamin biosynthesis II (aerobic)
- S-Adenosyl-L-methionine + UroporphyrinogenIII <=> S-Adenosyl-homocysteine + H+ + Precorrin 1 in the cytosol. S-adenosyl-L-methionine:uroporphyrinogen-III C-methyltransferase (EC 2.1.1.107), encoded by cobA.
- S-Adenosyl-L-methionine + Precorrin 1 <=> S-Adenosyl-homocysteine + Precorrin 2 in the cytosol. S-adenosyl-L-methionine:precorrin-1 C-methyltransferase (EC 2.1.1.107), encoded by cobA.

Butanoate metabolism
- NAD + D-Malate => NADH + CO2 + Pyruvate in the cytosol. (R)-Malate:NAD+ oxidoreductase (decarboxylating) (EC 1.1.1.83), encoded by HACJB3_RS03185.
- ATP + CoA + Acetoacetate => PPi + AMP + H+ + Acetoacetyl-CoA in the cytosol. Acetoacetate:CoA ligase (AMP-forming) (EC 6.2.1.16), encoded by HACJB3_RS15600 and HACJB3_RS03980 and HACJB3_RS11240 and HACJB3_RS15025.

aerobic respiration I (cytochrome c)
- NADH + H+ + Ubiquinone-8 => NAD + Ubiquinol-8 in the cytosol. dihydronicotinamide adenine dinucleotide-coenzyme Q reductase (EC 1.6.5.2, 1.6.5.3, 1.6.5.9), encoded by HACJB3_RS10720 and HACJB3_RS10815.
- Succinate + Ubiquinone-8 <=> Fumarate + Ubiquinol-8 in the cytosol. fumarate reductase complex (i.e. FRD, involved in anaerobic respiration, repressed in aerobic respiration) (EC 1.3.5.1, 1.3.99.1), encoded by HACJB3_RS08565 or HACJB3_RS08575 or (HACJB3_RS08565 and HACJB3_RS08570).

acetoin degradation
- NAD + CoA + ACTN <=> NADH + Acetyl-CoA + H+ + Acetaldehyde in the cytosol. acetyl-CoA:acetoin O-acetyltransferase (EC 2.3.1.190), encoded by pdhA and HACJB3_RS02270 and HACJB3_RS02255 and lpdA and HACJB3_RS00155.

pyruvate fermentation to hexanol (engineered)
- NADH + H+ + (2E)-Hexenoyl-CoA => NAD + Hexanoyl-CoA in the cytosol. trans-2-hexenoyl-CoA  reductase (NAD+) (EC 1.3.1.44), encoded by HACJB3_RS11980 and HACJB3_RS11115 and HACJB3_RS08920 and HACJB3_RS11010 and HACJB3_RS15605.

long-chain fatty acid activation
- ATP + CoA + ocdca => PPi + AMP + H+ + strcoa in the cytosol. acyl-coenzyme A ligase (EC 6.2.1.3), encoded by HACJB3_RS15600 and HACJB3_RS03980 and HACJB3_RS11240 and HACJB3_RS15025.
- ATP + CoA + Myristic acid => PPi + AMP + H+ + Myristoyl-CoA in the cytosol. acyl-coenzyme A ligase (EC 6.2.1.3), encoded by HACJB3_RS15600 and HACJB3_RS11240 and HACJB3_RS15025 and HACJB3_RS03980.

Valine, leucine, and isoleucine metabolism
- NAD + 3-Hydroxyisobutyrate <=> NADH + H+ + 3-Oxo-2-methylpropanoate in the cytosol. 3-Hydroxy-2-methylpropanoate:NAD+ oxidoreductase (EC 1.1.1.31), encoded by HACJB3_RS15590 and HACJB3_RS08600 and HACJB3_RS11100 and HACJB3_RS15075.
- NAD + 2-Isopropylmalate => NADH + CO2 + 4MOP in the cytosol. 3-isopropylmalate dehydrogenase, no gene assigned.

Central Metabolism
- CO2 + H+ + Succinyl-CoA + Reducedferredoxin <=> CoA + 2-Oxoglutarate + Oxidizedferredoxin in the cytosol. 2-oxoglutarate synthase (rev) (EC 1.2.7.3), encoded by (HACJB3_RS13915 and HACJB3_RS07810) or (HACJB3_RS13920 and HACJB3_RS07815).

Carbon fixation pathways in prokaryotes
- Fumarate + FADH2 => FAD + Succinate + H+ in the cytosol. Succinate:(acceptor) oxidoreductase (EC 1.3.99.1), encoded by HACJB3_RS08575 or (HACJB3_RS08565 and HACJB3_RS08570).

Channel-type facilitator
- H+ [extracellular space] + K+ [cytosol] <=> H+ [cytosol] + K+ [extracellular space]. potassium transport out via proton antiport (EC 2.A.37.-.-), encoded by (HACJB3_RS16570 and HACJB3_RS18390 and HACJB3_RS10520 and HACJB3_RS18405 and HACJB3_RS09540 and HACJB3_RS16585 and HACJB3_RS11540) or (HACJB3_RS18400 and HACJB3_RS16580 and HACJB3_RS04270 and HACJB3_RS10515 and trkA and HACJB3_RS04815 and HACJB3_RS02440 and HACJB3_RS18410 and HACJB3_RS16590 and HACJB3_RS09545 and HACJB3_RS03975).

Styrene degradation
- H2O + Acrylamide => NH3 + Acrylate in the cytosol. AMID5 (EC 3.5.1.4), encoded by HACJB3_RS11025.

Carbohydrates and related molecules
- H+ + Tartrate => CO2 + Glycerate in the cytosol. (R,R)-tartrate carboxy-lyase (D-glycerate-forming) (EC 4.1.1.73), encoded by HACJB3_RS03185.

trehalose biosynthesis I
- UDP-glucose + D-glucose-6-phosphate <=> UDP + Trehalose 6-phosphate in the cytosol. UDPglucose:D-glucose-6-phosphate 1-alpha-D-glucosyltransferase (EC 2.4.1.15), encoded by HACJB3_RS11360.

Nucleotide Metabolism
- AMP + Triphosphate <=> ADP + PPi in the cytosol. adenylate kinase (Inorganic triphosphate), encoded by HACJB3_RS05500.

superpathway of histidine, purine, and pyrimidine biosynthesis
- S-Dihydroorotate + Ubiquinone-8 => Orotate + Ubiquinol-8 in the cytosol. (S)-dihydroorotate:quinone oxidoreductase (EC 1.3.3.1, 1.3.5.2), encoded by HACJB3_RS00105.

Transport, Outer Membrane Porin
- K+ [extracellular space] <=> K+ [cytosol]. Potassium uptake (EC 1.A.1.-.-), encoded by HACJB3_RS08945.

Fatty acid activation
- ATP + CoA + octadecenoate => PPi + AMP + Octadecenoyl-CoA in the cytosol. fatty-acid--CoA ligase (octadecenoate), encoded by HACJB3_RS15600 and HACJB3_RS03980 and HACJB3_RS11240 and HACJB3_RS15025.

Lipid A-core biosynthesis (E. coli K-12)
- 3 H+ + kdo2-lipid a + ADP-L-glycero-D-manno-heptose => ADP + heptosyl-kdo2-lipidA in the cytosol. heptosyltransferase I (LPS core synthesis) (EC 2.4.-.-), no gene assigned.
- ADP-L-glycero-D-manno-heptose + heptosyl-kdo2-lipidA => ADP + heptosyl-heptosyl-kdo2-lipidA in the cytosol. heptosyltransferase II (LPS core synthesis) (EC 2.-.-.-), no gene assigned.

Fatty acid synthesis
- 8 H2O + 16 NADP + 7 CO2 + 7 ACP + Octadecanoyl-ACP => 16 NADPH + 15 H+ + Acetoacetyl-ACP + 7 Malonyl-acyl-carrierprotein- in the cytosol. Fatty acid biosynthesis (n-C18:0), no gene assigned.

D-Alanine metabolism
- L-Alanine => D-Alanine in the cytosol. alanine racemase (EC 5.1.1.1), no gene assigned.
- ATP + 2 D-Alanine => ADP + Phosphate + H+ + Ala-Ala in the cytosol. D-AlanineD-Alanine ligase (ADP-forming) (EC 6.3.2.4), no gene assigned.

superpathway of phospholipid biosynthesis I (bacteria)
- Glycerol-3-phosphate + strcoa => CoA + 1-octadecanoyl-sn-glycerol 3-phosphate in the cytosol. acyl-CoA:sn-glycerol-3-phosphate 1-O-acyltransferase (EC 2.3.1.15), no gene assigned.

Toluene degradation
- H2O + NADP + p-Hydroxybenzaldehyde => NADPH + 2 H+ + 4-Hydroxybenzoate in the cytosol. 4-Hydroxybenzaldehyde:NADP+ oxidoreductase (EC 1.2.1.7), no gene assigned.

Threonine and Lysine Metabolism
- NADPH + NH3 + 2 H+ + tetrahydrodipicolinate => NADP + meso-2,6-Diaminopimelate in the cytosol. diaminopimelate dehydrogenase, no gene assigned.

Fatty Acid Metabolism
- 2 NADPH + 3 H+ + Malonyl-CoA + Palmitate => H2O + 2 NADP + CoA + CO2 + ocdca in the cytosol. fatty acid synthase (n-C18:0), no gene assigned.

Teichoic acid biosynthesis
- Isopentenyldiphosphate + all-trans-Hexaprenyl diphosphate => PPi + H+ + all-trans-Heptaprenyl diphosphate in the cytosol. trans-hexaprenyltranstransferase (EC 2.5.1.-, 2.5.1.30), no gene assigned.

Caffeine metabolism
- H2O + NADP + Formaldehyde + XAN => NADPH + O2 + H+ + 1-Methylxanthine in the cytosol. rxn07760 (EC 1.13.12.-), no gene assigned.
- H2O + NADP + Formaldehyde + 1-Methylxanthine => NADPH + O2 + H+ + Theophylline in the cytosol. rxn07766 (EC 1.13.12.-), no gene assigned.

superpathway of (Kdo)2-lipid A biosynthesis
- D-Ribulose5-phosphate => D-Arabinose5-phosphate in the cytosol. D-arabinose-5-phosphate aldose-ketose-isomerase (EC 5.3.1.13), no gene assigned.

L-lysine biosynthesis I
- Pyruvate + L-Aspartate4-semialdehyde => 2 H2O + H+ + Dihydrodipicolinate in the cytosol. L-Aspartate-4-semialdehyde hydro-lyase (adding pyruvate and cyclizing) (EC 4.2.1.52), no gene assigned.

heptadecane biosynthesis
- ATP + ocdca + ACP => PPi + AMP + 2 H+ + Octadecanoyl-ACP in the cytosol. stearate-[acyl-carrier-protein] ligase (EC 6.2.1.20), no gene assigned.

Carbon fixation in photosynthetic organisms
- Phosphate + D-fructose-6-phosphate => H2O + Acetylphosphate + D-Erythrose4-phosphate in the cytosol. D-fructose-6-phosphate D-erythrose-4-phosphate-lyase (adding phosphate; acetyl-phosphate-forming) (EC 4.1.2.22), no gene assigned.